Organism: Marinobacter fuscus. Proteins placed by automatic annotation (unreviewed entries).

Sub-pathway: L-homoserine from L-aspartate
Step 1 of 3: aspartate kinase (EC 2.7.2.4). Genes: C7H09_14900 (A0A2T1K563)
  L-aspartate + ATP = 4-phospho-L-aspartate + ADP [RHEA:23776]
Step 2 of 3: aspartate-semialdehyde dehydrogenase (EC 1.2.1.11). Genes: asd (C7H09_17335, A0A2T1K3Z4)
  L-aspartate 4-semialdehyde + phosphate + NADP(+) = 4-phospho-L-aspartate + NADPH + H(+) [RHEA:24284]
Step 3 of 3: homoserine dehydrogenase (EC 1.1.1.3). Genes: C7H09_06815 (A0A2T1KM39)
  L-homoserine + NAD(+) = L-aspartate 4-semialdehyde + NADH + H(+) [RHEA:15757]

Sub-pathway: O-succinyl-L-homoserine from L-homoserine
Step 1 of 1: homoserine O-succinyltransferase (EC 2.3.1.46). Genes: metXS (C7H09_03710, A0A2T1KQD9)
  L-homoserine + succinyl-CoA = O-succinyl-L-homoserine + CoA [RHEA:22008]

Sub-pathway: L-homocysteine from O-succinyl-L-homoserine
Step 1 of 1. Genes: metZ (C7H09_17280, A0A2T1K3P4)
  O-succinyl-L-homoserine + hydrogen sulfide = L-homocysteine + succinate [RHEA:27826]

Sub-pathway: L-methionine from L-homocysteine (MetE route)
Step 1 of 1: 5-methyltetrahydropteroyltriglutamate--homocysteine S-methyltransferase (EC 2.1.1.14). Genes: metE (C7H09_12655, A0A2T1K6N4)
  5-methyltetrahydropteroyltri-L-glutamate + L-homocysteine = tetrahydropteroyltri-L-glutamate + L-methionine [RHEA:21196]

Sub-pathway: L-methionine from L-homocysteine (MetH route)
Step 1 of 1: methionine synthase (EC 2.1.1.13). Genes: C7H09_17150 (A0A2T1K3Z6)
  (6S)-5-methyl-5,6,7,8-tetrahydrofolate + L-homocysteine = (6S)-5,6,7,8-tetrahydrofolate + L-methionine [RHEA:11172]

Pathway: L-methionine biosynthesis via de novo pathway (amino-acid biosynthesis) in Marinobacter fuscus.
